Glycolysis in Neoehrlichia mikurensis

Genome GCF_024299005.1 (Alphaproteobacteria); 6 of 18 orthologous groups present.

- FbaB, Fructose bisphosphate aldolase, class IA (COG1830; EC 4.1.2.13): LUA81_RS02295 (WP_218194382.1, 300 aa)
  beta-D-fructose 1,6-bisphosphate = D-glyceraldehyde 3-phosphate + dihydroxyacetone phosphate
- TpiA, Triosephosphate isomerase (COG0149; EC 5.3.1.1): LUA81_RS04540 (WP_218194043.1, 239 aa)
  D-glyceraldehyde 3-phosphate = dihydroxyacetone phosphate
- GapA, Glyceraldehyde-3-phosphate dehydrogenase (COG0057; EC 1.2.1.12): LUA81_RS01915 (WP_218194492.1, 335 aa)
  D-glyceraldehyde 3-phosphate + phosphate + NAD(+) = (2R)-3-phospho-glyceroyl phosphate + NADH + H(+)
- Pgk, 3-phosphoglycerate kinase (COG0126; EC 2.7.2.3): LUA81_RS02120 (WP_218194413.1, 391 aa)
  (2R)-3-phosphoglycerate + ATP = (2R)-3-phospho-glyceroyl phosphate + ADP
- GpmI, Phosphoglycerate mutase, BPG-independent (COG0696; EC 5.4.2.12): LUA81_RS00030 (WP_218193982.1, 501 aa)
  (2R)-2-phosphoglycerate = (2R)-3-phosphoglycerate
- Eno, Enolase (COG0148; EC 4.2.1.11): LUA81_RS04240 (WP_254841931.1, 419 aa)
  (2R)-2-phosphoglycerate = phosphoenolpyruvate + H2O
Not found in this genome: Glk (COG0837), Hxk (COG5026), Pgi (COG0166), OxdD (COG2140), PfkA (COG0205), RbsK (COG0524), Pfk2 (COG4809), Fba (COG0191), Fba1 (COG3588), GpmA (COG0588), ApgM (COG3635), PykF (COG0469)
